L-proline degradation into L-glutamate in Actinacidiphila reveromycinica

Class: Amino-acid degradation. Proteins placed by automatic annotation (unreviewed entries).

Sub-pathway: L-glutamate from L-proline
Step 1 of 2: proline dehydrogenase (EC 1.5.5.2). Genes: RVR_7434 (A0A7U3VR10)
  L-proline + a quinone = (S)-1-pyrroline-5-carboxylate + a quinol + H(+) [RHEA:23784]
Step 2 of 2: L-glutamate gamma-semialdehyde dehydrogenase (EC 1.2.1.88). Genes: RVR_7436 (A0A7U3VR62)
  L-glutamate 5-semialdehyde + NAD(+) + H2O = L-glutamate + NADH + 2 H(+) [RHEA:30235]
